D-ribose degradation in Calidris pygmaea

Class: Carbohydrate metabolism. Proteins placed by automatic annotation (unreviewed entries).

Sub-pathway: D-ribose 5-phosphate from beta-D-ribopyranose
Step 2 of 2: ribokinase (EC 2.7.1.15). Genes: RBKS (A0A8C3JAF5)
  D-ribose + ATP = D-ribose 5-phosphate + ADP + H(+) [RHEA:13697]
